Organism: Acetobacter lovaniensis. Proteins placed by automatic annotation (unreviewed entries).

Sub-pathway: CDP-diacylglycerol from sn-glycerol 3-phosphate
Step 3 of 3: phosphatidate cytidylyltransferase (EC 2.7.7.41). Genes: HNR55_000588 (A0A841QD26)
  a 1,2-diacyl-sn-glycero-3-phosphate + CTP + H(+) = a CDP-1,2-diacyl-sn-glycerol + diphosphate [RHEA:16229]

Pathway: CDP-diacylglycerol biosynthesis (phospholipid metabolism) in Acetobacter lovaniensis.
